Flagellar assembly - Adhaeribacter radiodurans
KEGG pathway add02040
Organism: Adhaeribacter radiodurans (Prokaryotes > Bacteria > Bacteroidota > Adhaeribacter)
Derived from the reference map by orthology, which does not show that the pathway is active here.
Class: Cellular Processes > Cell motility

Genes
HUW48_10345: sigma-70 family RNA polymerase sigma factor [K03086]
rpoN (HUW48_19660): RNA polymerase factor sigma-54 [K03092]
